AMP biosynthesis via salvage pathway in Corynebacterium stationis

Class: Purine metabolism. Proteins placed by automatic annotation (unreviewed entries).

Sub-pathway: AMP from ADP
Step 1 of 1: adenylate kinase (EC 2.7.4.3). Genes: adk (AYJ05_00340, A0A177IAW2)
  AMP + ATP = 2 ADP [RHEA:12973]

Sub-pathway: AMP from adenine
Step 1 of 1: adenine phosphoribosyltransferase (EC 2.4.2.7). Genes: apt (AYJ05_05655, A0A0X8VER7)
  AMP + diphosphate = 5-phospho-alpha-D-ribose 1-diphosphate + adenine [RHEA:16609]
